phytol degradation in Chondrus crispus
Subsystem of ccrgem Chondrus 1.3, a genome-scale metabolic model of Chondrus crispus. It holds 4 reactions and 11 genes.

- phytol + NAD+ -> H+ + phytenal + NADH in the cytosol. phytol dehydrogenase, encoded by CHC_T00010066001_1.
- NAD+ + phytenal + H2O -> NADH + 2 H+ + phytenate in the cytosol. aldehyde dehydrogenase, (NAD) activity, encoded by (CHC_T00008341001_1) or (CHC_T00008341001).
- ATP + CoA + phytenate -> AMP + diphosphate + phytenoyl-CoA in the cytosol. phytenoyl-CoA synthetase, encoded by (CHC_T00009428001_1) or (CHC_T00008811001_1) or (CHC_T00008500001_1) or (CHC_T00008160001_1) or (CHC_T00009428001) or (CHC_T00008811001).
- phytenoyl-CoA + H+ + NADPH -> phytanoyl-CoA + NADP+ in the cytosol. trans-2-enoyl-CoA reductase (NADPH), encoded by (CHC_T00008594001_1) or (CHC_T00008438001).